A KEGG organism pathway
Organism: Echinicola soli (Prokaryotes > Bacteria > Bacteroidota > Echinicola)
The steps and any description are KEGG's general ones. This genome's genes are matched to them by orthology.
Only part of this genome's gene assignments is listed here.

Genes:
* FKX85_11675: dihydrofolate reductase [K00287; EC 1.5.1.3]
* FKX85_15170: 5-methyltetrahydrofolate--homocysteine methyltransferase [K00548; EC 2.1.1.13]
* metH (FKX85_15175): methionine synthase [K00548; EC 2.1.1.13]
* FKX85_13430: thymidylate synthase [K00560; EC 2.1.1.45]
* FKX85_04450: serine hydroxymethyltransferase [K00600; EC 2.1.2.1]
* FKX85_07210: 5-formyltetrahydrofolate cyclo-ligase [K01934; EC 6.3.3.2]

This pathway is Folate transport and metabolism - Echinicola soli.
KEGG pathway echi04981
Class: Organismal Systems > Digestive system
